Organism: Chenopodium quinoa
Source: MapMan bin assignment (MapMan store resource 546)

Genes assigned to this bin (3):
- aur62039218-ra
- aur62009772-ra
- aur62034504-ra

MapMan bin: Solute transport > carrier-mediated transport > BART superfamily > BASS family > small solute transporter (BASS)
Identifier: 24.2.5.1.2
Parent bin: Solute transport > carrier-mediated transport > BART superfamily > BASS family
